# LOC104249621 targets (part 4 of 5)

Organism: Nicotiana sylvestris
Source: PlantRegMap

Genes with the motif in their promoter, continued:
LOC104216700, LOC104243337, LOC104227618, LOC104217689, LOC104240576, LOC104249204, LOC104225365, LOC104235718, LOC104248928, LOC104225182, LOC104225035, LOC104245106, LOC104243089, LOC104228688, LOC104235993, LOC104233602, LOC104216814, LOC104244077, LOC104214631, LOC104247305, LOC104225045, LOC104224526, LOC104227204, LOC104248523, TRNAE-UUC,
LOC104220209, LOC104237344, LOC104220843, LOC104241877, LOC104231448, LOC104212077, LOC104230715, LOC104230707, LOC104248916, LOC104227235, LOC104249263, LOC104215055, LOC104241749, LOC104211064, LOC104211138, LOC104210352, LOC104217161, LOC104227183, LOC104250001, LOC104237392, LOC104235415, LOC104218557, LOC104244168, LOC104240162, LOC104223076,
LOC104234034, LOC104221983, LOC104238562, LOC104239207, LOC104248203, LOC104223168, rps2, LOC104224922, LOC104243976, LOC104235452, LOC104213137, LOC104221982, LOC104210166, LOC104237099, LOC104223901, LOC104219393, LOC104247321, LOC104218705, LOC104231912, LOC104242826, LOC104243241, LOC104225297, LOC104232977, LOC104232467, LOC104246411,
LOC104244395, LOC104213277, LOC104231915, LOC104213527, LOC104210307, LOC104217277, LOC104239381, LOC104242021, LOC104237044, LOC104210143, LOC104222056, LOC104246130, LOC104244517, LOC104221481, LOC104223880, LOC104239657, LOC104219352, LOC104232382, LOC104228153, TRNAL-UAG, LOC104241786, LOC104235816, LOC104215846, LOC104238982, LOC104222015,
LOC104212848, LOC104224523, LOC104223732, LOC104217758, LOC104246955, LOC104245221, LOC104240239, LOC104245091, LOC104216487, LOC104227858, LOC104223560, LOC104221875, LOC104213120, LOC104234362, LOC104221754, LOC104247869, LOC104229188, LOC104238337, LOC104225892, LOC104226204, LOC104222569, LOC104213722, LOC104211713, LOC104218259, LOC104237492,
LOC104234228, LOC104213237, LOC104228861, LOC104213273, LOC104241849, LOC104210673, LOC104212555, LOC104210312, LOC104213997, LOC104244889, LOC104233485, LOC104234432, LOC104249168, LOC104214199, LOC104250061, LOC104239038, LOC104211948, LOC104224736, LOC104250133, LOC104218882, LOC104246916, LOC104227384, LOC104227420, LOC104243063, LOC104220795,
LOC104242742, LOC104224775, LOC104228233, LOC104243693, LOC104239366, LOC104249984, LOC104239803, LOC104235938, LOC104220268, LOC104225523, LOC104233506, LOC104224675, LOC104225483, LOC104219912, LOC104237093, LOC104218064, LOC104220495, LOC104221519, LOC104222460, LOC104244642, LOC104215715, LOC104230876, LOC104220931, LOC104240034, LOC104247111,
LOC104228525, LOC104227988, LOC104218346, LOC104247025, LOC104236904, LOC104242397, LOC104230310, LOC104227619, LOC104214506, LOC104223122, LOC104242686, LOC104218350, LOC104234199, LOC104220959, LOC104232853, LOC104245274, LOC104243639, LOC104225728, LOC104218993, LOC104217010, LOC104228749, LOC104212295, LOC104243242, LOC104230655, LOC104246951,
LOC104244043, LOC104220248, LOC104237830, LOC104224135, LOC104229881, LOC104225640, LOC104238773, LOC104248827, LOC104211751, LOC104229819, LOC104218264, LOC104224409, LOC104220041, LOC104216280, LOC104245707, LOC104245717, LOC104243380, LOC104243366, LOC104234286, LOC104213816, LOC104232965, LOC104214497, LOC104213479, LOC104246300, LOC104213342,
LOC104227444, LOC104212472, LOC104244187, LOC104213767, LOC104244967, LOC104213027, LOC104210281, LOC104236770, LOC104215763, LOC104246427, LOC104234037, LOC104235419, LOC104210967, LOC104240305, LOC104232305, LOC104241390, LOC104248637, LOC104240889, LOC104243504, LOC104221332, LOC104211212, LOC104212471, LOC104248419, LOC104236685, LOC104230761,
LOC104227538, LOC104248178, LOC104235962, LOC104212401, LOC104211002, LOC104210017, LOC104215378, LOC104239552, LOC104242462, LOC104210560, LOC104222351, LOC104236591, LOC104213303, LOC104245027, LOC104228344, LOC104241504, LOC104249827, LOC104225822, LOC104219166, LOC104235494, LOC104221480, LOC104237671, LOC104234088, LOC104217527, LOC104229619,
LOC104245683, LOC104226255, LOC104219375, LOC104216753, LOC104249250, LOC104232055, LOC104238485, LOC104230392, LOC104223499, LOC104229475, LOC104221213, LOC104215032, LOC104235289, LOC104228115, LOC104225071, LOC104238943, LOC104223705, LOC104229193, LOC104226076, LOC104227253, LOC104220352, LOC104215644, LOC104217421, LOC104210318, LOC104232696,
LOC104210778, LOC104225226, LOC104250120, LOC104210507, LOC104240579, LOC104239745, TRNAT-UGU, LOC104233366, LOC104218349, LOC104230503, LOC104247132, LOC104223856, LOC104230152, LOC104231340, LOC104240093, LOC104224459, LOC104234621, LOC104236700, LOC104211300, LOC104237440, LOC104214689, LOC104243964, LOC104232643, LOC104247935, LOC104237471,
LOC104213413, LOC104231558, LOC104238975, LOC104229120, LOC104217000, LOC104215122, LOC104236193, LOC104243271, LOC104225021, LOC104238297, LOC104238479, LOC104221466, LOC104210757, LOC104242946, LOC104236033, LOC104248096, LOC104225419, LOC104225372, LOC104215129, LOC104250090, LOC104231658, LOC104222375, LOC104240906, LOC104236929, LOC104247470,
LOC104224178, LOC104217399, LOC104250158, LOC104243518, LOC104232380, LOC104241985, LOC104248981, LOC104213548, LOC104222993, LOC104223376, LOC104250180, LOC104236692, LOC104233617, LOC104224325, LOC104249485, LOC104222367, LOC104231696, LOC104238869, LOC104219343, LOC104229907, LOC104213936, LOC104222825, LOC104214829, LOC104222848, LOC104219592,
LOC104224702, LOC104213683, LOC104239408, LOC104232007, LOC104213323, LOC104228746, LOC104212466, LOC104211963, LOC104238287, LOC104243937, LOC104218360, LOC104226693, LOC104220008, LOC104211346, LOC104222271, LOC104239624, LOC104237209, LOC104232845, LOC104214892, LOC104232894, LOC104248531, LOC104214924, LOC104226665, LOC104242651, LOC104213178,
LOC104224987, LOC104210789, LOC104222714, LOC104246069, LOC104245295, LOC104218390, LOC104218238, LOC104220918, LOC104236773, LOC104228990, LOC104236893, LOC104246662, LOC104233589, LOC104238018, LOC104220828, LOC104248037, LOC104241760, LOC104248848, LOC104239163, LOC104227310, LOC104239289, LOC104237424, LOC104216867, LOC104230426, LOC104215332,
LOC104242502, LOC104243932, LOC104232283, LOC104213455, LOC104218976, LOC104237936, LOC104240711, LOC104236950, LOC104223595, LOC104230560, LOC104210225, LOC104241736, LOC104210392, LOC104245458, LOC104222132, LOC104220471, LOC104221084, LOC104220677, LOC104214746, LOC104232828, LOC104232385, LOC104237640, LOC104236026, LOC104243007, LOC104245533,
LOC104242154, LOC104232418, LOC104248468, LOC104227320, LOC104225937, LOC104219784, LOC104247604, LOC104234372, LOC104225105, LOC104247569, LOC104212627, LOC104220363, LOC104224566, LOC104242698, LOC104235952, LOC104244308, LOC104217349, LOC104213946, LOC104222822, LOC104234772, LOC104225381, LOC104218569, LOC104239307, LOC104248842, LOC104226555,
LOC104232863, LOC104218549, LOC104223939, LOC104222533, LOC104246641, LOC104223090, LOC104242359, LOC104241791, LOC104224606, LOC104242395, LOC104220951, LOC104238054, LOC104230795, LOC104233394, LOC104227656, LOC104212199, LOC104245713, LOC104237410, LOC104243894, LOC104211617, LOC104232027, LOC104219336, LOC104220437, LOC104223197, LOC104239800,
LOC104214941, LOC104221537, LOC104221906, LOC104231767, LOC104230720, LOC104230317, LOC104243890, LOC104241346, LOC104235901, LOC104224211, LOC104231348, LOC104245486, LOC104216506, LOC104243854, LOC104232755, LOC104212568, LOC104223964, LOC104247382, LOC104246851, LOC104241111, LOC104247072, LOC104241134, LOC104231637, LOC104226183, LOC104235408,
LOC104230179, LOC104238611, LOC104232961, LOC104224630, LOC104237550, LOC104245236, LOC104239523, LOC104243550, LOC104235261, LOC104243997, LOC104227909, LOC104231605, LOC104230632, LOC104216381, LOC104246454, LOC104228179, LOC104228282, LOC104231424, LOC104244145, LOC104244932, LOC104231062, LOC104249411, LOC104218635, LOC104245674, LOC104234314,
LOC104247427, LOC104223107, LOC104235945, LOC104240569, LOC104245777, LOC104236761, LOC104247367, LOC104212985, LOC104224798, LOC104213746, LOC104214865, LOC104226505, LOC104222009, LOC104220134, LOC104238455, LOC104214300, LOC104238284, LOC104230092, LOC104213688, LOC104212135, LOC104235683, LOC104230717, LOC104249533, LOC104239725, LOC104225506,
LOC104250194, LOC104236136, LOC104226647, LOC104224782, LOC104239466, LOC104213745, LOC104232859, LOC104211102, LOC104214287, LOC104239410, LOC104219419, LOC104242194, LOC104215063, LOC104244888, LOC104231494, LOC104222007, LOC104240114, LOC104230530, LOC104211359, LOC104238141, LOC104243155, LOC104236670, LOC104247858, LOC104210773, LOC104225072,
LOC104244166, LOC104248122, LOC104219360, LOC104212406, LOC104250072, LOC104223053, LOC104227074, LOC104230023, LOC104234369, LOC104245848, LOC104220953, LOC104232746, LOC104248536, LOC104238781, LOC104226895, LOC104210254, LOC104210550, LOC104231267, LOC104234905, LOC104225733, LOC104211829, LOC104220020, LOC104234848, LOC104234643, LOC104226148,
LOC104245793, LOC104236816, LOC104247078, LOC104225106, LOC104216949, LOC104231225, LOC104231974, LOC104247264, LOC104244415, LOC104211975, LOC104245564, LOC104218676, LOC104228965, LOC104216001, LOC104222776, LOC104211822, LOC104235920, LOC104238690, LOC104236943, LOC104217350, LOC104240769, LOC104230789, LOC104229106, LOC104243341, LOC104226618,
LOC104220550, LOC104213003, LOC104224860, LOC104244450, LOC104223893, LOC104247438, LOC104228647, LOC104216323, LOC104229314, LOC104217604, LOC104248259, LOC104214434, LOC104234519, LOC104238517, LOC104223443, LOC104233609, LOC104236292, LOC104228703, LOC104220385, LOC104227857, LOC104242023, LOC104236972, LOC104239869, LOC104242993, LOC104213875,
LOC104232878, LOC104212705, LOC104211079, LOC104227118, LOC104235305, LOC104209997, LOC104217581, LOC104231666, LOC104245731, LOC104234394, LOC104237667, LOC104222967, LOC104212396, LOC104242583, LOC104212498, LOC104220299, LOC104210490, LOC104237635, LOC104214227, LOC104229691, LOC104214595, LOC104220779, LOC104220012, LOC104226453, LOC104218929,
LOC104215456, LOC104243406, LOC104212486, LOC104213007, LOC104243152, LOC104247398, LOC104220055, LOC104211200, LOC104225650, LOC104249282, LOC104244307, LOC104234122, LOC104210018, LOC104234970, LOC104222919, LOC104211629, LOC104243262, LOC104239515, LOC104213071, TRNAR-ACG, LOC104240091, LOC104243326, LOC104210932, LOC104220517, LOC104235059,
LOC104238390, LOC104248498, LOC104244024, LOC104241910, LOC104228539, LOC104248438, LOC104243070, LOC104249149, LOC104211419, LOC104229879, LOC104243831, LOC104230493, LOC104230478, LOC104231245, LOC104242836, LOC104227440, LOC104244429, LOC104240026, LOC104246900, LOC104214787, LOC104220298, LOC104233901, LOC104247239, LOC104214777, LOC104246257,
LOC104231712, LOC104242232, LOC104237223, LOC104228710, LOC104213570, LOC104245682, LOC104238251, LOC104211193, LOC104209963, LOC104215149, LOC104213289, LOC104233349, LOC104228667, LOC104213008, LOC104238713, LOC104248657, LOC104249156, LOC104228372, TRNAL-AAG, LOC104225198, LOC104248281, LOC104217702, LOC104238867, LOC104224330, LOC104236875,
LOC104241509, LOC104248152, LOC104224503, LOC104246286, LOC104236348, LOC104239454, LOC104224154, LOC104230613, LOC104229043, LOC104224323, LOC104229516, LOC104230429, LOC104238145, LOC104248873, LOC104249903, LOC104224747, LOC104232435, LOC104219414, LOC104248407, LOC104210787, LOC104242905, LOC104234316, LOC104219991, LOC104223441, LOC104225981,
LOC104232253, LOC104218004, LOC104249172, LOC104225108, LOC104228778, LOC104220892, LOC104222303, LOC104233351, LOC104237055, LOC104221683, LOC104244606, LOC104228716, LOC104234087, LOC104243000, LOC104223367, LOC104233707, LOC104232002, LOC104247523, LOC104231983, LOC104249635, LOC104239402, LOC104236003, LOC104231506, LOC104242881, LOC104243306,
LOC104218904, LOC104212582, LOC104233884, LOC104240035, LOC104227414, LOC104224064, LOC104216059, LOC104210897, LOC104247772, LOC104229215, LOC104219850, LOC104229818, LOC104215956, LOC104231239, LOC104240297, LOC104222032, LOC104241990, LOC104211025, LOC104226245, LOC104218117, LOC104248932, LOC104233991, LOC104211443, LOC104235154, LOC104215657,
LOC104233369, LOC104249377, LOC104216898, LOC104233750, LOC104246836, LOC104234004, LOC104231229, LOC104226411, LOC104244185, LOC104236216, LOC104248186, LOC104236431, LOC104238831, LOC104248372, LOC104241449, LOC104217594, LOC104242804, LOC104244638, LOC104217131, LOC104243085, LOC104240299, LOC104218319, LOC104227817, LOC104232636, LOC104216436,
LOC104227481, LOC104242878, LOC104232492, LOC104239516, LOC104227270, LOC104227729, LOC104235913, LOC104217823, LOC104236487, LOC104241090, LOC104237428, LOC104240966, LOC104219184, LOC104210948, LOC104229398, LOC104213794, LOC104228264, LOC104212876, LOC104210022, LOC104229870, LOC104229280, LOC104238956, LOC104213040, LOC104224365, LOC104236337,
LOC104212624, LOC104247029, LOC104240956, LOC104231230, LOC104222691, LOC104210756, LOC104246534, LOC104249532, LOC104232000, LOC104238669, LOC104245509, LOC104217615, LOC104210874, LOC104233943, LOC104246976, LOC104247372, LOC104246084, LOC104229204, LOC104247429, LOC104245241, LOC104216706, LOC104235026, LOC104214629, LOC104238185, LOC104249972,
LOC104248127, LOC104235595, LOC104240264, LOC104223449, LOC104234077, LOC104223175, LOC104243601, LOC104239599, LOC104243056, LOC104248036, LOC104237238, LOC104235914, LOC104230328, LOC104230407, LOC104217701, LOC104242003, LOC104223036, LOC104239773, LOC104249047, LOC104220519, LOC104216271, LOC104223061, LOC104223373, LOC104231611, LOC104247315,
LOC104248599, LOC104212363, LOC104246856, LOC104246047, LOC104220711, LOC104219169, LOC104232901, LOC104228073, LOC104220722, LOC104235412, LOC104234882, LOC104215856, LOC104234091, LOC104219050, TRNAE-CUC, LOC104248937, LOC104217963, LOC104230278, LOC104227625, LOC104215450, LOC104228687, LOC104241289, LOC104249048, LOC104224811, LOC104216865,
LOC104210803, LOC104219866, LOC104231984, LOC104232927, LOC104232652, LOC104217243, LOC104244246, LOC104236490, LOC104221711, LOC104216842, LOC104246141, LOC104226395, LOC104224541, LOC104222870, LOC104238801, LOC104235394, LOC104209998, LOC104213943, LOC104243312, LOC104239901, LOC104226075, LOC104238247, LOC104249344, LOC104229769, LOC104215682,
LOC104241266, LOC104211592, LOC104227831, LOC104245889, LOC104245643, LOC104213067, LOC104228374, LOC104241273, LOC104219647, LOC104216140, LOC104227613, LOC104246146, LOC104212459, LOC104245353, LOC104247778, LOC104235451, LOC104244581, LOC104222987, LOC104213567, LOC104210754, LOC104218356, LOC104235862, LOC104224358, LOC104239214, LOC104225402,
LOC104238111, LOC104229297, LOC104212200, LOC104237232, LOC104250128, LOC104216407, LOC104220057, LOC104231636, LOC104227461, LOC104219020, LOC104222247, LOC104245770, LOC104234023, LOC104231728, LOC104215743, LOC104223800, LOC104237313, LOC104215839, LOC104230914, LOC104246749, LOC104234114, LOC104212289, LOC104234300, LOC104214416, LOC104211340,
LOC104216115, LOC104210192, LOC104233132, LOC104221128, LOC104238610, LOC104240995, LOC104245430, LOC104249454, LOC104244615, LOC104221718, LOC104213189, LOC104210844, LOC104246660, LOC104244191, LOC104215965, LOC104233727, LOC104227435, LOC104240923, LOC104238717, LOC104240681, LOC104226234, LOC104246014, LOC104228642, LOC104210916, LOC104218683,
LOC104247800, LOC104210615, LOC104227865, LOC104246421, LOC104230299, LOC104231854, LOC104236459, LOC104233044, LOC104226744, LOC104237406, LOC104224613, LOC104244061, LOC104216110, LOC104218816, LOC104242614, LOC104214665, LOC104228182, LOC104213212, LOC104210480, LOC104218546, LOC104221989, LOC104226877, LOC104211458, LOC104232873, LOC104213077,
LOC104238317, LOC104237537, LOC104231872, LOC104219674, LOC104237357, LOC104231923, LOC104237624, LOC104247013, LOC104239181, LOC104231311, LOC104234229, LOC104220011, LOC104215043, LOC104229703, LOC104235797, LOC104210748, LOC104222112, LOC104228919, LOC104245569, LOC104247581, LOC104237846, LOC104236126, LOC104211466, LOC104245817, LOC104217860,
LOC104241996, LOC104246934, LOC104225874, LOC104249498, LOC104236407, LOC104211562, LOC104231377, LOC104239598, LOC104227783, LOC104232481, LOC104220792, LOC104243500, LOC104213863, LOC104244792, LOC104236743, LOC104218508, LOC104219853, LOC104219730, LOC104210054, LOC104218809, LOC104210328, LOC104218591, LOC104228660, LOC104237708, LOC104249698,
LOC104223632, LOC104215889, LOC104224988, LOC104243137, LOC104212483, LOC104234156, LOC104225685, LOC104235295, LOC104234678, LOC104216278, LOC104211672, LOC104234507, LOC104238227, LOC104237837, LOC104245885, LOC104236452, LOC104217752, LOC104217287, LOC104220355, LOC104246504, LOC104235382, LOC104244169, LOC104246288, LOC104217557, LOC104230136,
LOC104245884, LOC104213526, LOC104245107, LOC104231629, LOC104211060, LOC104213074, LOC104243903, LOC104249383, LOC104228727, LOC104221495, LOC104239037, LOC104235943, LOC104238608, LOC104247725, LOC104233008, LOC104210678, LOC104219061, LOC104221355, LOC104241172, LOC104218803, LOC104240471, LOC104225185, LOC104244476, LOC104238102, LOC104236279,
LOC104243956, LOC104240318, LOC104224434, LOC104219844, LOC104237779, LOC104239779, LOC104216498, LOC104220357, LOC104233651, LOC104217772, LOC104247370, LOC104243974, LOC104247453, LOC104233055, LOC104224106, LOC104245722, LOC104214288, LOC104223958, LOC104225998, LOC104234854, LOC104233735, LOC104230817, LOC104240044, LOC104241591, LOC104229171,
LOC104216570, LOC104213968, LOC104242701, LOC104215365, LOC104249694, LOC104228664, LOC104222448, LOC104239305, LOC104234809, LOC104215580, LOC104225737, LOC104229520, LOC104245448, LOC104235019, LOC104225107, LOC104233613, LOC104220131, LOC104247128, LOC104240146, LOC104212668, LOC104212213, LOC104222359, LOC104239394, LOC104211322, LOC104225599,
TRNAP-UGG, LOC104226974, LOC104226352, LOC104213774, LOC104224412, LOC104249388, LOC104222636, LOC104230641, LOC104215786, LOC104220908, LOC104221222, LOC104229040, LOC104218517, LOC104236870, LOC104230260, LOC104215600, LOC104216055, LOC104215681, LOC104231531, LOC104219245, LOC104247418, LOC104219161, LOC104233668, LOC104222826, LOC104248793,
LOC104221638, LOC104211032, LOC104245309, LOC104215166, LOC104238211, LOC104221006, LOC104220969, LOC104231739, LOC104248850, LOC104213729, LOC104216192, LOC104242245, LOC104249286, LOC104233760, LOC104248638, LOC104238908, LOC104214307, LOC104227079, LOC104229904, LOC104244319, LOC104224563, LOC104216079, LOC104212305, LOC104246423, LOC104234310,
LOC104214005, LOC104214065, LOC104224078, LOC104237889, LOC104229552, LOC104249833, LOC104217578, LOC104218069, LOC104246301, LOC104217579, LOC104213647, LOC104247186, LOC104232099, LOC104238266, LOC104210338, LOC104231511, LOC104236019, LOC104245269, LOC104213070, LOC104244962, LOC104239777, LOC104241964, LOC104237666, LOC104235532, LOC104239116,
LOC104246287, LOC104229481, LOC104246024, LOC104224586, LOC104235411, LOC104241748, LOC104214147, LOC104223065, LOC104244830, LOC104242785, LOC104221028, LOC104229863, LOC104249043, LOC104250179, LOC104214539, LOC104229356, LOC104228094, LOC104238843, LOC104224837, LOC104243216, LOC104235763, LOC104216794, LOC104219933, LOC104212956, LOC104225617,
LOC104218565, LOC104242368, LOC104239940, LOC104215375, LOC104240032, LOC104239665, LOC104243588, LOC104235075, LOC104247004, LOC104245020, LOC104229129, LOC104232082, LOC104218296, LOC104240874, LOC104212089, LOC104233182, LOC104213934, LOC104230724, LOC104234973, LOC104242434, LOC104221571, LOC104249444, LOC104228146, LOC104246337, LOC104235577,
LOC104232169, LOC104220695, LOC104238112, LOC104211790, LOC104236684, LOC104213965, LOC104235170, LOC104245016, LOC104232714, LOC104215239, LOC104248955, LOC104250060, LOC104233246, LOC104240748, LOC104244824, LOC104249624, LOC104232942, LOC104241508, LOC104244032, LOC104234283, LOC104233910, LOC104239998, LOC104212469, LOC104238077, LOC104230334,
LOC104241053, LOC104244880, LOC104247728, LOC104215872, LOC104243427, LOC104223914, LOC104211877, LOC104244325, LOC104243585, LOC104248082, LOC104218038, LOC104216369, LOC104233848, LOC104245965, LOC104230905, LOC104232568, LOC104211276, LOC104250132, LOC104232659, LOC104231562, LOC104210262, LOC104239169, LOC104243576, LOC104249865, LOC104213116,
LOC104247633, LOC104233625, LOC104222742, LOC104243095, LOC104222703, LOC104217727, LOC104210912, LOC104213907, LOC104209995, LOC104238155, LOC104233091, LOC104210121, LOC104214581, LOC104249971, LOC104211176, LOC104238072, LOC104236741, LOC104214375, LOC104234873, LOC104242851, LOC104219710, LOC104213409, LOC104232445, LOC104221292, LOC104224714,
LOC104215237, LOC104238100, LOC104233107, LOC104235501, LOC104238436, LOC104223634, LOC104245840, LOC104212855, LOC104225112, LOC104245060, LOC104219988, LOC104230929, LOC104231857, LOC104219413, LOC104216348, LOC104248988, LOC104242302, LOC104220335, LOC104241193, LOC104230859, LOC104224505, LOC104214321, LOC104233214, LOC104249457, LOC104224623,
LOC104228795, LOC104215840, LOC104246677, LOC104212782, LOC104228162, LOC104227165, LOC104240511, LOC104246949, LOC104250020, LOC104248335, LOC104212651, LOC104234563, LOC104230097, LOC104226950, LOC104249959, LOC104210627, LOC104225193, LOC104245120, LOC104239684, LOC104221449, LOC104243633, LOC104230814, LOC104243772, LOC104231750, LOC104248588,
LOC104227105, LOC104240469, LOC104248423, LOC104213150, LOC104225195, LOC104234319, LOC104237394, LOC104222638, LOC104247019, LOC104234851, LOC104227473, LOC104244929, LOC104240822, LOC104249995, LOC104214950, LOC104236175, LOC104234426, LOC104230326, LOC104236132, LOC104247424, LOC104245924, LOC104216948, LOC104225625, LOC104214614, LOC104211135,
LOC104230793, LOC104228938, LOC104220707, LOC104233516, LOC104240021, LOC104233582, LOC104216083, LOC104218709, LOC104244432, LOC104225881, LOC104236951, LOC104243990, LOC104237819, LOC104242018, LOC104218799, LOC104248054, LOC104220532, LOC104241078, LOC104236916, LOC104247109, LOC104218881, LOC104244339, LOC104231783, LOC104229700, LOC104242522,
LOC104230255, LOC104210547, LOC104240715, LOC104212677, LOC104239902, LOC104249929, LOC104217989, LOC104235691, LOC104238727, LOC104224331, LOC104232389, LOC104214686, LOC104229771, LOC104249854, LOC104215812, LOC104240839, LOC104219203, LOC104243141, LOC104226508, LOC104249476, LOC104241025, LOC104247861, LOC104227216, LOC104246938, LOC104242883,
LOC104237060, LOC104219329, LOC104243696, LOC104229934, LOC104231936, LOC104225734, LOC104241907, LOC104239685, LOC104219690, LOC104249022, LOC104221219, LOC104220701, LOC104231935, LOC104226666, LOC104231847, LOC104220582, LOC104239361, LOC104210867, LOC104227054, LOC104212204, LOC104243714, LOC104223255, LOC104248719, LOC104232300, LOC104236740,
LOC104218641, LOC104226721, LOC104234774, LOC104238848, LOC104237661, LOC104218744, LOC104219584, LOC104240369, LOC104241582, LOC104236500, LOC104220563, LOC104236721, LOC104216188, LOC104214235, TRNAS-AGA, LOC104226312, LOC104239964, LOC104236956, LOC104214691, LOC104235100, LOC104247376, LOC104240563, LOC104218243, LOC104231484, LOC104210816,
LOC104240470, LOC104239647, LOC104230792, LOC104242151, LOC104219697, LOC104249562, LOC104230714, LOC104210346, LOC104218861, LOC104219493, LOC104238878, LOC104210851, LOC104247922, LOC104226923, LOC104212617, LOC104234889, LOC104217595, LOC104221314, LOC104210000, LOC104228553, LOC104241743, LOC104240438, LOC104242233, LOC104222244, LOC104217266,
LOC104216034, LOC104241477, LOC104246905, LOC104230296, LOC104237850, LOC104217723, LOC104218249, LOC104231431, LOC104214508, LOC104236824, LOC104247904, LOC104211009, LOC104220723, LOC104227116, LOC104214069, LOC104217316, LOC104217391, LOC104223819, LOC104225954, LOC104216276, LOC104221634, LOC104238609, LOC104248325, LOC104232607, LOC104228170,
LOC104221599, LOC104215257, LOC104216680, LOC104215717, LOC104218838, LOC104219718, LOC104225369, LOC104222256, LOC104220515, LOC104249954, LOC104220424, LOC104241326, LOC104236462, LOC104218462, LOC104230198, LOC104225695, LOC104240658, LOC104229765, LOC104211183, LOC104218598, LOC104232332, LOC104248337, LOC104231589, LOC104210343, LOC104219876,
LOC104217400, LOC104216409, LOC104235750, LOC104210762, LOC104244020, LOC104239781, LOC104241969, LOC104229007, LOC104242361, LOC104234247, LOC104229990, LOC104212378, LOC104244197, LOC104246644, LOC104215109, LOC104239841, LOC104248360, LOC104234602, LOC104224951, LOC104247047, LOC104241270, LOC104248097, LOC104235373, LOC104210111, LOC104209970,
LOC104221078, LOC104234663, LOC104241042, LOC104227173, LOC104242536, LOC104212436, LOC104211505, LOC104216664, LOC104235760, LOC104215957, LOC104234279, LOC104219458, LOC104233389, LOC104235579, LOC104224164, LOC104239263, LOC104239970, LOC104240074, LOC104224105, LOC104248627, LOC104250123, LOC104226226, LOC104217191, LOC104240010, LOC104222104,
LOC104215218, LOC104247236, LOC104218294, LOC104246125, LOC104223316, LOC104220322, LOC104226732, LOC104237980, LOC104230379, LOC104217994, LOC104236826, LOC104219747, LOC104243579, LOC104219297, LOC104218424, LOC104228010, LOC104248754, LOC104224859, LOC104226212, LOC104241796, LOC104227122, LOC104233016, LOC104210958, LOC104226778, LOC104210791,
LOC104238958, LOC104242168, LOC104232784, LOC104224835, LOC104221203, LOC104231528, LOC104222592, LOC104212589, LOC104212494, LOC104248545, LOC104225579, LOC104246133, LOC104246087, LOC104216245, LOC104232575, LOC104240539, LOC104216054, LOC104238232, LOC104247066, LOC104232640, LOC104250099, LOC104235986, LOC104221120, LOC104237832, LOC104214932,
LOC104227493, LOC104243520, LOC104242329, LOC104228300, LOC104242333, LOC104215369, LOC104216400, LOC104246180, LOC104227836, LOC104230947, LOC104215754, LOC104224760, LOC104241029, LOC104224854, LOC104223133, LOC104248086, LOC104215021, LOC104212787, LOC104250047, LOC104240653, LOC104245059, LOC104244465, LOC104231580, LOC104230907, LOC104226466,
LOC104221428, LOC104209946, LOC104235996, LOC104245964, LOC104249811, TRNAG-UCC, LOC104236009, LOC104217363, LOC104210353, LOC104230964, LOC104247467, LOC104231843, LOC104223176, LOC104210032, LOC104221944, LOC104230725, LOC104224333, LOC104215629, LOC104242853, LOC104215554, LOC104221077, LOC104219604, LOC104221479, LOC104211763, LOC104240136,
LOC104248555, LOC104236008, LOC104231495, LOC104242453, LOC104210529, LOC104231614, LOC104212545, LOC104213777, LOC104223371, LOC104218524, LOC104226902, LOC104210194, LOC104241356, LOC104225517, LOC104241931, LOC104233899, LOC104238233, LOC104240686, LOC104236385, LOC104234498, LOC104214849, LOC104218011, LOC104222833, LOC104215630, LOC104228722,
LOC104241919, LOC104233669, LOC104215227, LOC104233372, LOC104241812, LOC104237767, LOC104237365, LOC104214302, LOC104243254, LOC104248513, LOC104241527, LOC104227154, LOC104241860, LOC104221326, LOC104229369, LOC104211234, LOC104217568, LOC104213080, LOC104224778, LOC104233720, LOC104223870, LOC104220965, LOC104225832, LOC104243582, LOC104236791,
LOC104236713, LOC104212491, LOC104228352, LOC104220753, LOC104247791, LOC104244065, LOC104240480, LOC104234966, LOC104220903, LOC104247782, LOC104225445, LOC104229710, LOC104220871, LOC104241793, LOC104221131, LOC104230760, LOC104212505, LOC104248474, LOC104229416, LOC104227497, LOC104227803, LOC104241222, LOC104245958, LOC104238184, LOC104227791
